Organism: Ostreococcus lucimarinus
Source: OlucimarinusCyc enzyme list, placed on PMN pathways by enzyme name (computationally predicted pathway/genome database)

Steps:
1. chlorophyll a + 3 H+ => pheophytin a + Mg2+ (EC 4.99.1.10)
   no enzyme is linked to this step in the database
2. pheophytin a + H2O => pheophorbide a + phytol + 2 H+ (EC 3.1.1.14)
   enzyme: Chlorophyllase, encoded by OST_15_005_084
   enzyme: pheophytinase a, encoded by GWEUK.1.343.1, E_GWEUK.4.402.1, FGENESH1_PM.C_CHR_16000035, GWEUK.12.203.1
3. pheophorbide a + dioxygen + 2 reduced ferredoxin [iron-sulfur] cluster + 2 H+ => epoxypheophorbide a + H2O + 2 oxidized ferredoxin [iron-sulfur] cluster
   enzyme: pheophorbide a oxygenase, encoded by EUGENE.1000010262, E_GWEUK.15.328.1, E_GWEUK.14.144.1
4. epoxypheophorbide a + H2O => red chlorophyll catabolite (spontaneous)
5. red chlorophyll catabolite + 2 reduced ferredoxin [iron-sulfur] cluster + 2 H+ => primary fluorescent chlorophyll catabolite + 2 oxidized ferredoxin [iron-sulfur] cluster (EC 1.3.7.12)
   no enzyme is linked to this step in the database

Genes (8): OST_15_005_084, GWEUK.1.343.1, E_GWEUK.4.402.1, FGENESH1_PM.C_CHR_16000035, GWEUK.12.203.1, EUGENE.1000010262, E_GWEUK.15.328.1, E_GWEUK.14.144.1

This is the pathway chlorophyll a degradation II

Identifier: PWY-6927
Pathway class: Chlorophyll a Degradation
Linked pathways: chlorophyll a -> chlorophyll cycle
Evidence in the reference record: computational

Summary (from the reference record of this pathway):
General Background Chlorophyll degradation, corresponding to the loss of green color, is an integral part of leaf senescence and fruit ripening [PMID 16113212, 15012204, 10767575, 12675736]. Chlorophyll degradation may follow one of two routes, likely depending on the physiogical context in which it occurs. This pathway, chlorophyll a degradation II, begins in the chloroplast and may be the primary route for chlorophyll degradation in senescing leaves in Arabidopsis thaliana col and other species, such as broccoli (Brassica oleracea) [PMID 19304936, 20727617]. Meanwhile, the chlorophyll a degradation I pathway may be cytosolic and may operate during fruit senescence and in response to pathogens and wounding [PMID 15598807, 18633118]. Both of these pathways appear to lead to the production of a colourless, blue-fluorescing intermediate (primary fluorescent chlorophyll catabolite or pFCC) via the formation of a red chlorophyll catabolite (RCC). Following export of pFCC from the chloroplast, the final steps of chlorophyll catabolism are species-specific and involve a diversity of modifications of pFCC before the catabolites are finally stored in the vacuole in the form of a nonfluorescent chlorophyll catabolite, or NCCs [PMID 15012204, 16448336]. NCCs share a common tetrapyrrolic skeleton with an oxygenolytically opened porphyrin macrocycle, with peripheral, species-specific modification at several side chains within different NCCs. The final conversion of modified FCCs to NCCs is a non-enzymatic reaction catalyzed by the acidic vacuolar pH. About This Pathway In this route of chlorophyll degradation, the magnesium is removed from chlorophyll a prior to the dephytylation step. The first enzyme in this pathway has not been discovered to date, but the pheophyinase (PPH) enzyme catalyzing the second reaction in Arabidopsis thaliana col has been identified and characterized [PMID 19304936]. Evidence for this alternative route was collected after it was observed that the two chlorophyllases that catalyze the first step of the chlorophyll a degradation I variant pathway are not required for chlorophyll breakdown during leaf senescence in Arabidopsis thaliana col [PMID 17996203]. It was also noted that PPH transcript levels are upregulated in senescing Arabidopsis leaves [PMID 19304936]. The next two steps, which are shared by both variant pathways, are decisive in the loss of green colour. The ring-opening of, and production of the first identifiable colourless product pFCC from pheophorbide a requires two proteins from gerontoplasts membranes and stroma. Opening of the ring through oxygenolysis of pheophorbide a is catalyzed by the membrane-localized, nonheme iron-containing monooxygenase, pheophorbide a oxygenase (PaO) which yields red bilin RCC. This compound is channeled to RCCR which further reduces it to form pFCC. Both enzymes use reduced ferredoxin as immediate electron donor [PMID 15012204].
